A KEGG organism pathway
Organism: Algimonas porphyrae (Prokaryotes > Bacteria > Alphaproteobacteria > Algimonas)
The steps and any description are KEGG's general ones. This genome's genes are matched to them by orthology.
Only part of this genome's gene assignments is listed here.

[Genes]
* ligA (AB6B39_10560): DNA ligase (NAD+) [K01972; EC 6.5.1.2]
* polA (AB6B39_04665): DNA polymerase I [K02335; EC 2.7.7.7]
* mutY (AB6B39_08195): A/G-specific adenine glycosylase [K03575; EC 3.2.2.31]
* recJ (AB6B39_09255): single-stranded-DNA-specific exonuclease [K07462; EC 3.1.-.-]
* mutM (AB6B39_15380): formamidopyrimidine-DNA glycosylase [K10563; EC 3.2.2.23, 4.2.99.18]
* nth (AB6B39_02595): endonuclease III [K10773; EC 3.2.2.-, 4.2.99.18]
* nth (AB6B39_04365): endonuclease III [K10773; EC 3.2.2.-, 4.2.99.18]

The pathway described above: Base excision repair - Algimonas porphyrae
KEGG pathway apop03410
Class: Genetic Information Processing > Replication and repair
